Organism: Cetobacterium somerae ATCC BAA-474. Proteins placed by automatic annotation (unreviewed entries).

Member: phosphatidylglycerol--prolipoprotein diacylglyceryl transferase (EC 2.5.1.145). Genes: lgt (HMPREF0202_00943, U7VCA0)
  L-cysteinyl-[prolipoprotein] + a 1,2-diacyl-sn-glycero-3-phospho-(1'-sn-glycerol) = an S-1,2-diacyl-sn-glyceryl-L-cysteinyl-[prolipoprotein] + sn-glycerol 1-phosphate + H(+) [RHEA:56712]

Pathway: lipoprotein biosynthesis (diacylglyceryl transfer) (protein modification) in Cetobacterium somerae ATCC BAA-474.
